Cysteine biosynthesis in Tepidanaerobacter acetatoxydans Re1

Genome GCF_000213235.1 (Clostridia); 2 of 8 orthologous groups present.

- CysE, Serine acetyltransferase (COG1045; EC 2.3.1.30): TEPRE1_RS10840 (WP_013779214.1, 224 aa)
- CysK, Cysteine synthase (COG0031; EC 2.5.1.47): TEPRE1_RS03910 (WP_013777878.1, 312 aa)
Not found in this genome: CysN (COG2895), MET3 (COG2046), CysC (COG0529), CysH (COG0175), CysJ (COG0369), CysI (COG0155)
